A KEGG organism pathway
Organism: Methylobacterium aquaticum (Prokaryotes > Bacteria > Alphaproteobacteria > Methylobacterium)
Derived from the reference map by orthology, which does not show that the pathway is active here.

Reaction sequence 1
1. D-Glucose 1-phosphate => dTDP-glucose. dTTP + D-Glucose 1-phosphate <=> Diphosphate + dTDP-glucose (R02328, EC 2.7.7.24). Catalysed by glucose-1-phosphate thymidylyltransferase: rfbA (Maq22A_1p33775).
2. dTDP-glucose => dTDP-4-oxo-6-deoxy-D-glucose. dTDP-glucose <=> dTDP-4-oxo-6-deoxy-D-glucose + H2O (R06513, EC 4.2.1.46). Catalysed by dTDP-glucose 4,6-dehydratase: rfbB (Maq22A_1p33785).
3. dTDP-4-oxo-6-deoxy-D-glucose <=> dTDP-4-dehydro-beta-L-rhamnose (R06514, EC 5.1.3.13). Catalysed by dTDP-4-dehydrorhamnose 3,5-epimerase: rfbC (Maq22A_1p33790).
4. dTDP-4-dehydro-beta-L-rhamnose => dTDP-L-rhamnose. dTDP-L-rhamnose + NADP+ <=> dTDP-4-dehydro-beta-L-rhamnose + NADPH + H+ (R02777, EC 1.1.1.133). Catalysed by dTDP-4-dehydrorhamnose reductase: rfbD (Maq22A_1p33780).

Name of this pathway: Polyketide sugar unit biosynthesis - Methylobacterium aquaticum
KEGG pathway maqu00523
Class: Metabolism > Metabolism of terpenoids and polyketides

Modules complete in this genome
* dTDP-L-Rha biosynthesis, Glc-1P => dTDP-L-Rha (M00793)
